L-leucine biosynthesis in Flavobacterium rivuli WB 3.3-2 = DSM 21788

Class: Amino-acid biosynthesis. Proteins placed by automatic annotation (unreviewed entries).

Sub-pathway: L-leucine from 3-methyl-2-oxobutanoate
Step 2 of 4: 3-isopropylmalate dehydratase (EC 4.2.1.33). Genes: leuC (Q765_17815, A0A0A2LYM8), leuD (Q765_17810, A0A0A2M0Y1)
  (2R,3S)-3-isopropylmalate = (2S)-2-isopropylmalate [RHEA:32287]
Step 3 of 4: 3-isopropylmalate dehydrogenase (EC 1.1.1.85). Genes: leuB (Q765_17805, A0A0A2LXK0)
  (2R,3S)-3-isopropylmalate + NAD(+) = 4-methyl-2-oxopentanoate + CO2 + NADH [RHEA:32271]
Step 4 of 4: branched-chain-amino-acid transaminase (EC 2.6.1.42). Genes: Q765_18645 (A0A0A2M0A0), ilvE (Q765_17800, A0A0A2M0I9), ilvE (Q765_05140, A0A0A2M7A8)
  L-leucine + 2-oxoglutarate = 4-methyl-2-oxopentanoate + L-glutamate [RHEA:18321]
  L-valine + 2-oxoglutarate = 3-methyl-2-oxobutanoate + L-glutamate [RHEA:24813]
  L-isoleucine + 2-oxoglutarate = (S)-3-methyl-2-oxopentanoate + L-glutamate [RHEA:24801]
